Mycolic acid biosynthesis - Chlorobium phaeovibrioides
KEGG pathway pvi00074
Organism: Chlorobium phaeovibrioides (Prokaryotes > Bacteria > Chlorobiota > Chlorobium)
The steps and any description are KEGG's general ones. This genome's genes are matched to them by orthology.
Class: Metabolism > Lipid metabolism

Mycolic acids are alpha-alkyl, beta-hydroxy long-chain fatty acids, which are essential components of the cell walls of mycobacteria and related bacteria such as Nocardia and Rhodococcus. The structures of mycolic acids are composed of a meromycolic chain and an alpha-branch. Functional groups and carbon chain lengths vary depending on the genus, species and strain levels of bacteria. Corynebacteria also synthesize mycolic acids, called corynomycolic acids, which are shorter and less modified than mycobacterial mycolic acids. In mycobacteria, the biosynthetic pathway starts with de novo synthesis and elongation of fatty acids by FAS I and FAS II, respectively. FAS II products undergo further elongation, desaturation and modification to produce meromycolic acids, while carboxylation of very-long-chain acyl-CoA further elongated by FAS I yields carboxyacyl-CoA (alpha-branch). Mycolic beta-ketoester formed by condensation of the activated meromycolic chain and the carboxylated acyl chain, upon reduction, leads to the mature mycolate, TMM (trehalose monomycolate). Mycolyltransferase (Ag85) then catalyzes the transfer of a mycolate from TMM to the cell wall arabinogalactan and to other TMMs to form mAGP and TDM (trehalose dimycolate), respectively.

Reactions:
Malonyl-CoA + Acyl-carrier protein => Malonyl-[acyl-carrier protein]. Malonyl-CoA + Acyl-carrier protein <=> CoA + Malonyl-[acyl-carrier protein] (R01626, EC 2.3.1.39). Catalysed by [acyl-carrier-protein] S-malonyltransferase: Cvib_0199.
Apo-[acyl-carrier protein] => Acyl-carrier protein. CoA + Apo-[acyl-carrier protein] <=> Adenosine 3',5'-bisphosphate + Acyl-carrier protein (R01625, EC 2.7.8.7). Catalysed by holo-[acyl-carrier protein] synthase: Cvib_0336.

Other genes on the map:
Cvib_0197: acyl carrier protein [K02078]
